Riboflavin biosynthesis in Teichococcus aestuarii

Class: Cofactor biosynthesis. Proteins placed by automatic annotation (unreviewed entries).

Sub-pathway: 2-hydroxy-3-oxobutyl phosphate from D-ribulose 5-phosphate
Step 1 of 1: 3,4-dihydroxy-2-butanone-4-phosphate synthase (EC 4.1.99.12). Genes: ribB (CR165_05870, A0A2U1V6D5)
  D-ribulose 5-phosphate = (2S)-2-hydroxy-3-oxobutyl phosphate + formate + H(+) [RHEA:18457]

Sub-pathway: 5-amino-6-(D-ribitylamino)uracil from GTP
Step 1 of 4: GTP cyclohydrolase II (EC 3.5.4.25). Genes: ribA (CR165_20290, A0A2U1UZ37)
  GTP + 4 H2O = 2,5-diamino-6-hydroxy-4-(5-phosphoribosylamino)-pyrimidine + formate + 2 phosphate + 3 H(+) [RHEA:23704]
Step 2 of 4: diaminohydroxyphosphoribosylaminopyrimidine deaminase (EC 3.5.4.26); 5-amino-6-(5-phosphoribosylamino)uracil reductase (EC 1.1.1.193). Genes: ribD (CR165_05880, A0A2U1V6D6)
  2,5-diamino-6-hydroxy-4-(5-phosphoribosylamino)-pyrimidine + H2O + H(+) = 5-amino-6-(5-phospho-D-ribosylamino)uracil + NH4(+) [RHEA:21868]
  5-amino-6-(5-phospho-D-ribitylamino)uracil + NADP(+) = 5-amino-6-(5-phospho-D-ribosylamino)uracil + NADPH + H(+) [RHEA:17845]

Sub-pathway: riboflavin from 2-hydroxy-3-oxobutyl phosphate and 5-amino-6-(D-ribitylamino)uracil
Step 1 of 2: 6,7-dimethyl-8-ribityllumazine synthase (EC 2.5.1.78). Genes: ribH (CR165_05865, A0A2U1V6F2)
  (2S)-2-hydroxy-3-oxobutyl phosphate + 5-amino-6-(D-ribitylamino)uracil = 6,7-dimethyl-8-(1-D-ribityl)lumazine + phosphate + 2 H2O + H(+) [RHEA:26152]

Not placed at a step:
Other members. Genes: CR165_16590 (A0A2U1V195)
